Dimethylallyl diphosphate biosynthesis in Nitrosococcus wardiae

Class: Isoprenoid biosynthesis. Proteins placed by automatic annotation (unreviewed entries).

Sub-pathway: dimethylallyl diphosphate from (2E)-4-hydroxy-3-methylbutenyl diphosphate
Step 1 of 1: 4-hydroxy-3-methylbut-2-enyl diphosphate reductase (EC 1.17.7.4). Genes: ispH (E3U44_17105, A0A4P7C397)
  dimethylallyl diphosphate + 2 oxidized [2Fe-2S]-[ferredoxin] + H2O = (2E)-4-hydroxy-3-methylbut-2-enyl diphosphate + 2 reduced [2Fe-2S]-[ferredoxin] + 2 H(+) [RHEA:24825]
  isopentenyl diphosphate + 2 oxidized [2Fe-2S]-[ferredoxin] + H2O = (2E)-4-hydroxy-3-methylbut-2-enyl diphosphate + 2 reduced [2Fe-2S]-[ferredoxin] + 2 H(+) [RHEA:24488]
